(R)-mevalonate biosynthesis in Peromyscus maniculatus bairdii

Class: Metabolic intermediate biosynthesis. Proteins placed by automatic annotation (unreviewed entries).

Sub-pathway: (R)-mevalonate from acetyl-CoA
Step 2 of 3: hydroxymethylglutaryl-CoA synthase (EC 2.3.3.10). Genes: Hmgcs1 (A0A6I9M3V1), Hmgcs2 (A0A8C8SZW2)
  acetoacetyl-CoA + acetyl-CoA + H2O = (3S)-3-hydroxy-3-methylglutaryl-CoA + CoA + H(+) [RHEA:10188]
Step 3 of 3: hydroxymethylglutaryl-CoA reductase (NADPH) (EC 1.1.1.34). Genes: Hmgcr (A0A6I9M198)
  (R)-mevalonate + 2 NADP(+) + CoA = (3S)-3-hydroxy-3-methylglutaryl-CoA + 2 NADPH + 2 H(+) [RHEA:15989]
